Glycerol degradation via glycerol kinase pathway in Vibrio ordalii FS-238

Class: Polyol metabolism. Proteins placed by automatic annotation (unreviewed entries).

Sub-pathway: sn-glycerol 3-phosphate from glycerol
Step 1 of 1: glycerol kinase (EC 2.7.1.30). Genes: glpK (A1QS_13225, A0A853R702)
  glycerol + ATP = sn-glycerol 3-phosphate + ADP + H(+) [RHEA:21644]

Sub-pathway: glycerone phosphate from sn-glycerol 3-phosphate (anaerobic route)
Step 1 of 1: glycerol-3-phosphate dehydrogenase (EC 1.1.5.3). Genes: A1QS_13235 (A0A853R5N6), glpB (A1QS_13240, A0A853R983)
  a quinone + sn-glycerol 3-phosphate = dihydroxyacetone phosphate + a quinol [RHEA:18977]
